EMBL GEMs Novosphingobium tardaugens NBRC 16725: Central Metabolism
Organism: Novosphingobium tardaugens NBRC 16725
4 reactions and 10 genes.
The model file names no subsystems; reactions are grouped by the subsystem or pathway that their identifiers have in BiGG, VMH, KEGG or MetaCyc, so a group may be only a fragment of its pathway.

reaction | equation | compartment | EC | gene rule | PMID
Glycerol-3-phosphate dehydrogenase (FAD) | FAD + Glycerol 3-phosphate → Dihydroxyacetone phosphate + FADH2 | cytosol | 1.1.99.5 | WP_021691422.1 | -
Isobutyryl-CoA mutase | Butanoyl-CoA ⇌ Isobutyryl-CoA | cytosol | 5.4.99.13 | WP_021689370.1 and WP_084619916.1 | -
3-oxoacid CoA-transferase (Succinyl-CoA: acetoacetate) | Acetoacetate + Succinyl-CoA → Acetoacetyl-CoA + Succinate | cytosol | 2.8.3.5 | WP_021688422.1 or WP_021690903.1 or WP_021691021.1 or (WP_021688421.1 and WP_021688422.1) or (WP_021688421.1 and WP_021691020.1) or (WP_021688422.1 and WP_021691021.1) or (WP_021688820.1 and WP_021691020.1) | -
Pyruvate,phosphate dikinase. | ATP + Phosphate + Pyruvate → AMP + H+ + Phosphoenolpyruvate + Diphosphate | cytosol | 2.7.9.1 | WP_021690512.1 | -

Genes: WP_021691422.1, WP_021689370.1, WP_084619916.1, WP_021688422.1, WP_021690903.1, WP_021691021.1, WP_021688421.1, WP_021691020.1, WP_021688820.1, WP_021690512.1